Organism: Triticum aestivum

Inferred computationally, by protein orthology, from the curated rice pathway; names of forms and residue numbers follow that pathway's proteins.

Steps (the source gives no order; links and order are inferred where one step's product is used by another):

Step 1: Auxin efflux transport (plasma membrane)
Inputs: IAA(-) [cytosol]
Outputs: IAA(-) [periplasmic space]
Catalyst: (PIN) Auxin efflux transporter [plasma membrane], auxin efflux transmembrane transporter activity
Where:
  IAA(-) = indole-3-acetate
  (PIN) Auxin efflux transporter = any of Homologues of PIN1d, Homologues of PIN2, Homologues of PIN5b, Homologues of PIN8
  Homologues of PIN1d = any of LOC123091647, LOC123096552, LOC123086397
  Homologues of PIN2 = any of LOC123160434, LOC123149334, LOC123168350
  Homologues of PIN5b = any of LOC123163736, LOC123147523
  Homologues of PIN8 = any of LOC123061687, LOC123070351, LOC123074624
Next: step 2

Step 2: Auxin influx transport (plasma membrane)
Inputs: IAA(-) [periplasmic space]
Outputs: IAA(-) [cytosol]
Catalyst: Homologues of YSL15 [plasma membrane], iron-nicotianamine transmembrane transporter activity
Where:
  Homologues of YSL15 = any of LOC123127872, TraesCS6D02G223100, TraesCS6D02G223200, LOC123137768, LOC123099871, LOC123183230, TraesCS1A02G415700
Next: step 1

Members (18): LOC123061687, LOC123070351, LOC123074624, LOC123086397, LOC123091647, LOC123096552, LOC123099871, LOC123127872, LOC123137768, LOC123147523, LOC123149334, LOC123160434, LOC123163736, LOC123168350, LOC123183230, TraesCS1A02G415700, TraesCS6D02G223100, TraesCS6D02G223200

Pathway: Polar auxin transport
Plant Reactome R-TAE-8858053; GO: auxin polar transport (GO:0009926)

Part of: Auxin transport; Root gravitropism